One subsystem of Path2Models BMID000000142423, a genome-scale metabolic model of Candidatus Blochmannia chromaiodes str. 640: 3 reactions and 1 gene.
The model assigns no subsystems; reactions are grouped by the KEGG pathway of their KEGG reaction, so a group may be only a fragment of its pathway. Arrows are two-way because the pipeline did not curate directions.

reaction | equation | compartment | EC | gene rule | PMID
L-tyrosine:2-oxoglutarate aminotransferase | 2-oxoglutarate + L-tyrosine zwitterion ⇌ 3-(4-hydroxyphenyl)pyruvate + L-glutamate | intracellular | 2.6.1.1, 2.6.1.5, 2.6.1.57, 2.6.1.9 | BCHRO640_493 | -
L-Tyrosine:oxygen oxidoreductase (deaminating) | H(+) + H2O + dioxygen + L-tyrosine zwitterion ⇌ H(+) + NH4(+) + 3-(4-hydroxyphenyl)pyruvate + hydrogen peroxide | intracellular | 1.4.3.2 | BCHRO640_493 | -
L-tyrosine:pyruvate aminotransferase | pyruvate + L-tyrosine zwitterion ⇌ 3-(4-hydroxyphenyl)pyruvate + L-alanine zwitterion | intracellular | 2.6.1.58 | BCHRO640_493 | -

Subsystem: Tyrosine metabolism